Pentose phosphate pathway in Lactobacillus johnsonii ERR2221124
Subsystem of AGORA2 Lactobacillus johnsonii ERR2221124, a genome-scale metabolic model of Lactobacillus johnsonii ERR2221124, version 2.01. It holds 17 reactions and 15 genes.
Reactions are grouped by the subsystem they have in other AGORA2 strains.

reaction | equation | compartment | EC | gene rule | PMID
DRBK: Deoxyribokinase | ATP + 2-deoxy-D-ribose -> 2-deoxy-D-ribose 5-phosphate(2-) + ADP + H+ | cytoplasm | 2.7.1.15 | ERR2221124.contigs.RAST.CDS.1809 | -
DRPAr: 2-Deoxy-D-ribose-5-phosphate acetaldehyde-lyase | 2-deoxy-D-ribose 5-phosphate(2-) <-> Acetaldehyde + Glyceraldehyde 3-phosphate | cytoplasm | 4.1.2.4 | ERR2221124.contigs.RAST.CDS.1419 | -
TKT1: Transketolase | alpha-D-Ribose 5-phosphate + D-xylulose 5-phosphate(2-) <-> Glyceraldehyde 3-phosphate + Sedoheptulose 7-phosphate | cytoplasm | 2.2.1.1 | ERR2221124.contigs.RAST.CDS.1691 or ERR2221124.contigs.RAST.CDS.1692 | -
TKT2: Transketolase | D-Erythrose 4-phosphate + D-xylulose 5-phosphate(2-) <-> D-Fructose 6-phosphate + Glyceraldehyde 3-phosphate | cytoplasm | 2.2.1.1 | ERR2221124.contigs.RAST.CDS.1691 or ERR2221124.contigs.RAST.CDS.1692 | -
PFK_3: ATPSedoheptulose 7-phosphate 1-phosphotransferase | ATP + Sedoheptulose 7-phosphate -> ADP + H+ + Sedoheptulose 1,7-bisphosphate | cytoplasm | 2.7.1.11 | ERR2221124.contigs.RAST.CDS.558 | -
FBA3: Sedoheptulose 1,7-bisphosphate D-glyceraldehyde-3-phosphate-lyase | Sedoheptulose 1,7-bisphosphate <-> Dihydroxyacetone phosphate + D-Erythrose 4-phosphate | cytoplasm | 4.1.2.13 | ERR2221124.contigs.RAST.CDS.1450 | -
G6PBDH: beta-D-Glucose-6-phosphateNADP+ 1-oxoreductase | beta-D-glucose 6-phosphate + NADP+ <-> 6-phospho-D-glucono-1,5-lactone + H+ + NADPH | cytoplasm | 1.1.1.49 | ERR2221124.contigs.RAST.CDS.255 | -
PGL: 6-Phosphogluconolactonase | 6-phospho-D-glucono-1,5-lactone + H2O -> 6-Phospho-D-gluconate + H+ | cytoplasm | 3.1.1.31 | ERR2221124.contigs.RAST.CDS.1346 | -
GND: Phosphogluconate Dehydrogenase | 6-Phospho-D-gluconate + NADP+ -> CO2 + NADPH + D-ribulose 5-phosphate(2-) | cytoplasm | 1.1.1.351, 1.1.1.44 | ERR2221124.contigs.RAST.CDS.1116 | -
RPE: Ribulose 5-Phosphate 3-Epimerase | D-ribulose 5-phosphate(2-) <-> D-xylulose 5-phosphate(2-) | cytoplasm | 5.1.3.1 | ERR2221124.contigs.RAST.CDS.1012 | -
XU5PG3PL: D-Xylulose 5-phosphate D-glyceraldehyde-3-phosphate-lyase | phosphate + D-xylulose 5-phosphate(2-) -> Acetyl phosphate + Glyceraldehyde 3-phosphate + H2O | cytoplasm | 4.1.2.22 | ERR2221124.contigs.RAST.CDS.1804 | -
RPI: Ribose-5-Phosphate Isomerase | alpha-D-Ribose 5-phosphate <-> D-ribulose 5-phosphate(2-) | cytoplasm | 5.3.1.6 | ERR2221124.contigs.RAST.CDS.1808 | -
GND2: phosphogluconate dehydrogenase, NAD-dependent | 6-Phospho-D-gluconate + NAD+ -> CO2 + NADH + D-ribulose 5-phosphate(2-) | cytoplasm | - | ERR2221124.contigs.RAST.CDS.1116 | -
G6PDH2: glucose 6-phosphate dehydrogenase | D-Glucose 6-phosphate + NADP+ -> 6-phospho-D-glucono-1,5-lactone + H+ + NADPH | cytoplasm | - | ERR2221124.contigs.RAST.CDS.255 | -
GNK: gluconokinase | ATP + D-gluconate -> 6-Phospho-D-gluconate + ADP + H+ | cytoplasm | 2.7.1.12 | ERR2221124.contigs.RAST.CDS.873 | -
RBK: Ribokinase | ATP + D-ribose -> ADP + H+ + alpha-D-Ribose 5-phosphate | cytoplasm | 2.7.1.15 | ERR2221124.contigs.RAST.CDS.1809 | -
PRPPS: Phosphoribosylpyrophosphate Synthetase | ATP + alpha-D-Ribose 5-phosphate <-> AMP + H+ + 5-Phospho-alpha-D-ribose 1-diphosphate | cytoplasm | 2.7.6.1 | ERR2221124.contigs.RAST.CDS.445 or ERR2221124.contigs.RAST.CDS.1261 | -

Genes: ERR2221124.contigs.RAST.CDS.1809, ERR2221124.contigs.RAST.CDS.1419, ERR2221124.contigs.RAST.CDS.1450, ERR2221124.contigs.RAST.CDS.255, ERR2221124.contigs.RAST.CDS.1116, ERR2221124.contigs.RAST.CDS.873, ERR2221124.contigs.RAST.CDS.558, ERR2221124.contigs.RAST.CDS.1346, ERR2221124.contigs.RAST.CDS.445, ERR2221124.contigs.RAST.CDS.1261, ERR2221124.contigs.RAST.CDS.1012, ERR2221124.contigs.RAST.CDS.1808, ERR2221124.contigs.RAST.CDS.1691, ERR2221124.contigs.RAST.CDS.1692, ERR2221124.contigs.RAST.CDS.1804